Organism: Roseospira visakhapatnamensis. Proteins placed by automatic annotation (unreviewed entries).

Sub-pathway: glutaryl-CoA from L-lysine
Step 6 of 6: dihydrolipoyllysine-residue succinyltransferase (EC 2.3.1.61). Genes: GGD89_002181 (A0A7W6REH4)
  N(6)-[(R)-dihydrolipoyl]-L-lysyl-[protein] + succinyl-CoA = N(6)-[(R)-S(8)-succinyldihydrolipoyl]-L-lysyl-[protein] + CoA [RHEA:15213]

Pathway: L-lysine degradation via saccharopine pathway (amino-acid degradation) in Roseospira visakhapatnamensis.
